Organism: Zunongwangia profunda SM-A87. Proteins placed by automatic annotation (unreviewed entries).

Sub-pathway: (S)-malate from fumarate
Step 1 of 1: fumarate hydratase (EC 4.2.1.2). Genes: fumC (ZPR_2328, D5BCX2)
  (S)-malate = fumarate + H2O [RHEA:12460]

Sub-pathway: oxaloacetate from (S)-malate (quinone route)
Step 1 of 1: malate dehydrogenase (quinone) (EC 1.1.5.4). Genes: mqo (ZPR_1178, D5BIR5)
  (S)-malate + a quinone = a quinol + oxaloacetate [RHEA:46012]

Sub-pathway: isocitrate from oxaloacetate
Step 1 of 2: citrate synthase (unknown stereospecificity) (EC 2.3.3.16); citrate (Si)-synthase (EC 2.3.3.1). Genes: ZPR_3845 (D5BM11)
  oxaloacetate + acetyl-CoA + H2O = citrate + CoA + H(+) [RHEA:16845]
Step 2 of 2: aconitate hydratase (EC 4.2.1.3). Genes: ZPR_0870 (D5BH46)
  citrate = D-threo-isocitrate [RHEA:10336]

Sub-pathway: succinate from succinyl-CoA (ligase route)
Step 1 of 1: succinate--CoA ligase (ADP-forming) (EC 6.2.1.5); succinate--CoA ligase (GDP-forming) (EC 6.2.1.4). Genes: sucD (ZPR_2376, D5BD20), sucC (ZPR_1645, D5BLL4)
  succinate + ATP + CoA = succinyl-CoA + ADP + phosphate [RHEA:17661]
  GTP + succinate + CoA = succinyl-CoA + GDP + phosphate [RHEA:22120]

Pathway: tricarboxylic acid cycle (carbohydrate metabolism) in Zunongwangia profunda SM-A87.
